Organism: Symmachiella dynata Mal52, genome GCF_007747995.1 (Planctomycetota); 10 of 12 orthologous groups of one pathway present.

- MetL1, Aspartate kinase (COG0527; EC 2.7.2.4): Mal52_RS13585 (WP_145376748.1, 597 aa)
- Asd, Aspartate-semialdehyde dehydrogenase (COG0136; EC 1.2.1.11): Mal52_RS08370 (WP_145375417.1, 341 aa)
- DapA, 4-hydroxy-tetrahydrodipicolinate synthase (COG0329; EC 4.3.3.7): Mal52_RS06970 (WP_197534717.1, 374 aa), Mal52_RS12875 (WP_145376619.1, 309 aa), Mal52_RS18755 (WP_145377903.1, 318 aa), Mal52_RS19045 (WP_145377997.1, 299 aa), Mal52_RS19715 (WP_145378224.1, 311 aa), Mal52_RS21590 (WP_145378589.1, 313 aa), Mal52_RS28355 (WP_145380266.1, 295 aa), Mal52_RS29375 (WP_145380448.1, 340 aa)
- DapB, 4-hydroxy-tetrahydrodipicolinate reductase (COG0289; EC 1.17.1.8): Mal52_RS26535 (WP_145379698.1, 266 aa)
- AbgB, N-acetyldiaminopimelate deacetylase (COG1473; EC 3.5.1.47): Mal52_RS15960 (WP_145377183.1, 445 aa), Mal52_RS23815 (WP_145379015.1, 438 aa), Mal52_RS26190 (WP_145379582.1, 471 aa)
- DapF, Diaminopimelate epimerase (COG0253; EC 5.1.1.7): Mal52_RS28105 (WP_145380222.1, 278 aa)
- LysA, Diaminopimelate decarboxylase (COG0019; EC 4.1.1.20): Mal52_RS08365 (WP_145375416.1, 425 aa), Mal52_RS19760 (WP_145378240.1, 429 aa), Mal52_RS22035 (WP_197534391.1, 502 aa)
- ARO8, 2-aminoadipate aminotransferase (COG1167; EC 2.6.1.39): Mal52_RS07600 (WP_145375201.1, 436 aa)
- LysX, LysW-2-aminoadipate ligase (COG0189; EC 6.3.2.43): Mal52_RS01005 (WP_145373752.1, 410 aa), Mal52_RS08915 (WP_145375514.1, 291 aa), Mal52_RS13310 (WP_197534884.1, 267 aa), Mal52_RS16415 (WP_197534253.1, 430 aa), Mal52_RS19750 (WP_197534343.1, 414 aa), Mal52_RS27225 (WP_145379941.1, 321 aa)
- Lys2b, 2-aminoadipate reductase (COG3320; EC 1.2.1.31): Mal52_RS12575 (WP_145376551.1, 491 aa)
Not found in this genome: DapD (COG2171), Saccharopine reductase (COG1748)

Pathway or system: Lysine biosynthesis.
